Peptidyl-diphthamide biosynthesis in Diutina rugosa

Class: Protein modification. Proteins placed by automatic annotation (unreviewed entries).

Member: 2-(3-amino-3-carboxypropyl)histidine synthase (EC 2.5.1.108). Genes: DIURU_002638 (A0A642UP76)
  L-histidyl-[translation elongation factor 2] + S-adenosyl-L-methionine = 2-[(3S)-amino-3-carboxypropyl]-L-histidyl-[translation elongation factor 2] + S-methyl-5'-thioadenosine + H(+) [RHEA:36783]
Member: diphthine methyl ester synthase (EC 2.1.1.314). Genes: DIURU_000504 (A0A642UY09)
  2-[(3S)-amino-3-carboxypropyl]-L-histidyl-[translation elongation factor 2] + 4 S-adenosyl-L-methionine = diphthine methyl ester-[translation elongation factor 2] + 4 S-adenosyl-L-homocysteine + 3 H(+) [RHEA:42652]
Member. Genes: DIURU_000456 (A0A642UYC7)
  2 [3Fe-4S](0)-[protein] + 2 Fe(2+)-[Dph3] + NADH = 2 [4Fe-4S](1+)-[protein] + 2 [Dph3] + NAD(+) + H(+) [RHEA:71239]
  [3Fe-4S](1+)-[protein] + Fe(2+)-[Dph3] = [3Fe-4S](0)-[protein] + Fe(3+)-[Dph3] [RHEA:71235]
Other members. Genes: DIURU_002262 (A0A642UQW1), DIURU_000999 (A0A642UXT2)
